Tetrahydrofolate interconversion in Dyella choica

Class: One-carbon metabolism. Proteins placed by automatic annotation (unreviewed entries).

Member: glycine hydroxymethyltransferase (EC 2.1.2.1). Genes: glyA (EKH80_18890, A0A3S0PJM7)
  (6R)-5,10-methylene-5,6,7,8-tetrahydrofolate + glycine + H2O = (6S)-5,6,7,8-tetrahydrofolate + L-serine [RHEA:15481]
Member: methylenetetrahydrofolate reductase (NADH) (EC 1.5.1.54); methylenetetrahydrofolate reductase [NAD(P)H] (EC 1.5.1.20). Genes: metF (EKH80_22495, A0A432LZN7)
  (6S)-5-methyl-5,6,7,8-tetrahydrofolate + NAD(+) = (6R)-5,10-methylene-5,6,7,8-tetrahydrofolate + NADH + H(+) [RHEA:19821]
Member: methenyltetrahydrofolate cyclohydrolase (EC 3.5.4.9); methylenetetrahydrofolate dehydrogenase (NADP(+)) (EC 1.5.1.5). Genes: folD (EKH80_21350, A0A3S0S752)
  (6R)-5,10-methenyltetrahydrofolate + H2O = (6R)-10-formyltetrahydrofolate + H(+) [RHEA:23700]
  (6R)-5,10-methylene-5,6,7,8-tetrahydrofolate + NADP(+) = (6R)-5,10-methenyltetrahydrofolate + NADPH [RHEA:22812]
